Organism: Herbihabitans rhizosphaerae. Proteins placed by automatic annotation (unreviewed entries).

Sub-pathway: pyridoxal 5'-phosphate from pyridoxine 5'-phosphate
Step 1 of 1: pyridoxal 5'-phosphate synthase (EC 1.4.3.5). Genes: pdxH (EV193_103295, A0A4Q7KWE2)
  pyridoxine 5'-phosphate + O2 = pyridoxal 5'-phosphate + H2O2 [RHEA:15149]
  pyridoxamine 5'-phosphate + O2 + H2O = pyridoxal 5'-phosphate + H2O2 + NH4(+) [RHEA:15817]

Pathway: pyridoxal 5'-phosphate salvage (cofactor metabolism) in Herbihabitans rhizosphaerae.
